Membrane bioenergetics in Algoriphagus faecimaris DSM 23095
Subsystem of EMBL GEMs Algoriphagus faecimaris DSM 23095, a genome-scale metabolic model of Algoriphagus faecimaris DSM 23095. It holds 3 reactions and 3 genes.
The model file names no subsystems; reactions are grouped by the subsystem or pathway that their identifiers have in BiGG, VMH, KEGG or MetaCyc, so a group may be only a fragment of its pathway.

1. FMN reductase  NADPH dependent
   FMN + H+ + NADPH → NADP+ + Flavin mononucleotide reduced  (cytosol)

2. NADH dehydrogenase  Menaquinone 7  no proton
   H+ + NADH + Menaquinone 7 → NAD+ + Menaquinol 7  (cytosol)
   Genes: WP_087940385.1

3. Nitrate reductase
   2 H+ [cytosol] + Nitrate [cytosol] + Menaquinol 7 [cytosol] → H2O [cytosol] + Nitrite [cytosol] + 2 H+ [extracellular space] + Menaquinone 7 [cytosol]
   Genes: WP_087940048.1 and WP_087941403.1

Genes: WP_087940385.1, WP_087940048.1, WP_087941403.1